Ergot alkaloid biosynthesis in Agrocybe pediades

Class: Alkaloid biosynthesis. Proteins placed by automatic annotation (unreviewed entries).

Other members. Genes: D9613_010518 (A0A8H4QGE4), D9613_010516 (A0A8H4QH20), D9613_008468 (A0A8H4QUU1), D9613_009860 (A0A8H4QX41), D9613_004936 (A0A8H4R020), D9613_009077 (A0A8H4R512), D9613_008441 (A0A8H4VNQ8), D9613_008545 (A0A8H4VNY3), D9613_008442 (A0A8H4VQU7)
